Organism: Aeropyrum pernix K1, genome GCF_000011125.1 (Crenarchaeota); 2 of 3 orthologous groups of one pathway present.

- ThrB, Homoserine kinase (COG0083; EC 2.7.1.39): APE_RS06920 (WP_010866770.1, 313 aa)
  L-homoserine + ATP = O-phospho-L-homoserine + ADP + H(+)
- ThrC, Threonine synthase (COG0498; EC 4.2.3.1): APE_RS05020 (WP_010866403.1, 340 aa), APE_RS07680 (WP_241759694.1, 356 aa)
  O-phospho-L-homoserine + H2O = L-threonine + phosphate
Not found in this genome: SrkA (COG2334)

Pathway or system: Threonine biosynthesis.
